Tryptophan biosynthesis

Organism: Brassica rapa
Source: Plant Reactome R-BRA-1119494; GO: L-tryptophan biosynthetic process (GO:0000162)

Inferred computationally, by protein orthology, from the curated rice pathway; names of forms and residue numbers follow that pathway's proteins.

Part of: Amino acid biosynthesis

Steps in order:

(1) Anthranilate synthase
Inputs: L-Gln + chorismate
Outputs: L-Glu + PYR + anthranilate
Takes place in: chloroplast
Enzyme or catalyst: anthranilate synthase, anthranilate synthase activity (EC 4.1.3.27)
Where:
  L-Gln = L-glutamine zwitterion
  chorismate = chorismic acid
  L-Glu = L-glutamate(1-)
  PYR = pyruvate
  anthranilate = anthranilic acid
  anthranilate synthase = complex of Homologues of anthranilate synthase alpha-subunit (Os03g0264400), Homologues of anthranilate synthase beta-subunit 1 (Os04g0463500)
  Homologues of anthranilate synthase alpha-subunit (Os03g0264400) = any of A10p037740.1_BraROA, A03p002450.1_BraROA
  Homologues of anthranilate synthase beta-subunit 1 (Os04g0463500) = any of A09p050490.1_BraROA, A08p035060.1_BraROA
Followed by: step 2

(2) Anthranilate phosphoribosyltransferase
Inputs: PRPP + anthranilate
Outputs: N-(5'-phosphoribosyl)-anthranilate + PPi
Takes place in: chloroplast
Enzyme or catalyst: anthranilate phosphoribosyltransferase, anthranilate phosphoribosyltransferase activity (EC 2.4.2.18)
Where:
  PRPP = 5-O-phosphono-alpha-D-ribofuranosyl diphosphate
  N-(5'-phosphoribosyl)-anthranilate = N-(5-phospho-beta-D-ribosyl)anthranilic acid
  anthranilate phosphoribosyltransferase = any of A02p024210.1_BraROA, Homologues of anthranilate phosphoribosyltransferase (Os03g0126000)
  Homologues of anthranilate phosphoribosyltransferase (Os03g0126000) = any of A10p027990.1_BraROA, A02p008390.1_BraROA
Followed by: step 3

(3) Phosphoribosylanthranilate isomerase
Inputs: N-(5'-phosphoribosyl)-anthranilate
Outputs: 1-(o-carboxyphenylamino)-1'-deoxyribulose-5'-phosphate
Takes place in: chloroplast
Enzyme or catalyst: A02p002030.1_BraROA, phosphoribosylanthranilate isomerase activity (EC 5.3.1.24)
Where:
  1-(o-carboxyphenylamino)-1'-deoxyribulose-5'-phosphate = 1-(2-carboxyphenylamino)-1-deoxy-D-ribulose 5-phosphate
Followed by: step 4

(4) indole-3-glycerol-phosphate synthase
Inputs: 1-(o-carboxyphenylamino)-1'-deoxyribulose-5'-phosphate
Outputs: CO2 + H2O + indole-3-glycerol-phosphate
Takes place in: chloroplast
Enzyme or catalyst: Homologues of indole-3-glycerol phosphate synthase (Os09g0255400), indole-3-glycerol-phosphate synthase activity (EC 4.1.1.48)
Where:
  indole-3-glycerol-phosphate = 1-C-(indol-3-yl)glycerol 3-phosphate
  Homologues of indole-3-glycerol phosphate synthase (Os09g0255400) = any of A03p047270.1_BraROA, A06p047520.1_BraROA
Followed by: step 5

(5) Indole-3-glycerol-phosphate lyase
Inputs: indole-3-glycerol-phosphate
Outputs: D-glyceraldehyde-3-phosphate + indole
Takes place in: chloroplast
Enzyme or catalyst: tryptophan synthase, indole-3-glycerol-phosphate lyase activity (EC 4.1.2.8)
Where:
  D-glyceraldehyde-3-phosphate = glyceraldehyde 3-phosphate
  indole = 1H-indole
  tryptophan synthase = complex of Homologues of Tryptophan synthase alpha-subunit (Os03g0797500), tryptophan synthase beta subunit
  Homologues of Tryptophan synthase alpha-subunit (Os03g0797500) = any of A09p060280.1_BraROA, A09p002030.1_BraROA
  tryptophan synthase beta subunit = any of Homologues of tryptophan synthase beta chain 1 (Os08g0135900), Homologues of tryptophan synthase beta chain 2 (Os06g0632200)
  Homologues of tryptophan synthase beta chain 1 (Os08g0135900) = any of A03p061720.1_BraROA, A10p017880.1_BraROA
  Homologues of tryptophan synthase beta chain 2 (Os06g0632200) = any of A04p015510.1_BraROA, A04g505970.1_BraROA, A07p025700.1_BraROA
Followed by: step 6

(6) Tryptophan synthase
Inputs: L-Ser + indole
Outputs: H2O + L-Trp
Takes place in: chloroplast
Enzyme or catalyst: tryptophan synthase, tryptophan synthase activity (EC 4.2.1.20)
Where:
  L-Ser = L-serine zwitterion
  L-Trp = L-tryptophan zwitterion

Participating genes (17): A02p002030.1_BraROA, A02p008390.1_BraROA, A02p024210.1_BraROA, A03p002450.1_BraROA, A03p047270.1_BraROA, A03p061720.1_BraROA, A04g505970.1_BraROA, A04p015510.1_BraROA, A06p047520.1_BraROA, A07p025700.1_BraROA, A08p035060.1_BraROA, A09p002030.1_BraROA, A09p050490.1_BraROA, A09p060280.1_BraROA, A10p017880.1_BraROA, A10p027990.1_BraROA, A10p037740.1_BraROA